Organism: Acetomicrobium mobile DSM 13181. Proteins placed by automatic annotation (unreviewed entries).

Member: ribonucleoside-diphosphate reductase (EC 1.17.4.1). Genes: Anamo_0380 (I4BUT0)
  a 2'-deoxyribonucleoside 5'-diphosphate + [thioredoxin]-disulfide + H2O = a ribonucleoside 5'-diphosphate + [thioredoxin]-dithiol [RHEA:23252]

Pathway: DNA replication (genetic information processing) in Acetomicrobium mobile DSM 13181.
